Polypeptide chain elongation in Mycobacterium shottsii

Class: Protein biosynthesis. Proteins placed by automatic annotation (unreviewed entries).

Other members. Genes: efp (MSHO_34200, A0A7I7LE37)
